Corynebacterium-Pseudopelargi (paromita98/RECONSTRUCTION-OF-GENOME-SCALE-METABOLIC-MODEL), a genome-scale metabolic model of Corynebacterium pseudopelargi: subsystems with one or two reactions (part 2 of 4)

1. acetyl-CoA:L-serine O-acetyltransferase, EC 2.3.1.30
   Acetyl-CoA + L-Serine => CoA + O-Acetyl-L-serine  (cytosol)
2. Oxalyl-CoA:L-2,3-diaminopropanoate N3-oxalyltransferase, EC 2.3.1.58
   Oxalyl-CoA + L-2,3-Diaminopropionate => H+ + CoA + N3-Oxalyl-L-2,3-diaminopropanoate  (cytosol)
   Genes: NZ_CP033898_1_444455_443535
Subsystem: N-3-oxalyl-L-2,3-diaminopropanoate biosynthesis

1. serine racemase, EC 5.1.1.10, 5.1.1.18
   L-Serine <=> D-Serine  (cytosol)
2. D-Ala-D-Ala dipeptidase, EC 3.4.13.22
   H2O + Ala-Ala => 2 D-Alanine  (cytosol)
Subsystem: vancomycin resistance II

1. serine racemase, EC 5.1.1.10, 5.1.1.18
   L-Serine <=> D-Serine  (cytosol)
Subsystem: PWY-8140

1. methanol:hydrogen-peroxide oxidoreductase, EC 1.11.1.6, 1.11.1.21
   H2O2 + Methanol => 2 H2O + Formaldehyde  (cytosol)
   Genes: NZ_CP033898_1_2204030_2202555
Subsystem: betanidin degradation

1. methanol:hydrogen-peroxide oxidoreductase, EC 1.11.1.6, 1.11.1.21
   H2O2 + Methanol => 2 H2O + Formaldehyde  (cytosol)
   Genes: NZ_CP033898_1_2204030_2202555
Subsystem: matairesinol biosynthesis

1. methanol:hydrogen-peroxide oxidoreductase, EC 1.11.1.6, 1.11.1.21
   H2O2 + Methanol => 2 H2O + Formaldehyde  (cytosol)
   Genes: NZ_CP033898_1_2204030_2202555
Subsystem: sesamin biosynthesis

1. methanol:hydrogen-peroxide oxidoreductase, EC 1.11.1.6, 1.11.1.21
   H2O2 + Methanol => 2 H2O + Formaldehyde  (cytosol)
   Genes: NZ_CP033898_1_2204030_2202555
Subsystem: justicidin B biosynthesis

1. methanol:hydrogen-peroxide oxidoreductase, EC 1.11.1.6, 1.11.1.21
   H2O2 + Methanol => 2 H2O + Formaldehyde  (cytosol)
   Genes: NZ_CP033898_1_2204030_2202555
Subsystem: baicalein degradation (hydrogen peroxide detoxification)

1. methanol:hydrogen-peroxide oxidoreductase, EC 1.11.1.6, 1.11.1.21
   H2O2 + Methanol => 2 H2O + Formaldehyde  (cytosol)
   Genes: NZ_CP033898_1_2204030_2202555
Subsystem: luteolin triglucuronide degradation

1. methanol:hydrogen-peroxide oxidoreductase, EC 1.11.1.6, 1.11.1.21
   H2O2 + Methanol => 2 H2O + Formaldehyde  (cytosol)
   Genes: NZ_CP033898_1_2204030_2202555
Subsystem: xanthommatin biosynthesis

1. Formaldehyde:NAD+ oxidoreductase, EC 1.2.1.46
   H2O + NAD + Formaldehyde => 2 H+ + NADH + Formate  (cytosol)
   Genes: NZ_CP033898_1_149872_148388 or NZ_CP033898_1_1668525_1667101 or NZ_CP033898_1_1733882_1732407 or NZ_CP033898_1_1740699_1742162
Subsystem: formaldehyde oxidation IV (thiol-independent)

1. ATP:thiamin-phosphate phosphotransferase, EC 2.7.4.16
   H+ + ATP + Thiamine phosphate => TPP + ADP  (cytosol)
Subsystem: thiamine salvage I

1. rxn00449, EC 1.1.3.8
   H+ + L-Ascorbate => L-xylo-Hexulonolactone  (cytosol)
   Genes: NZ_CP033898_1_111488_112873
2. L-gulono-1,4-lactone:oxygen 2-oxidoreductase, EC 1.1.3.8
   O2 + L-Gulonolactone => H2O2 + L-xylo-Hexulonolactone  (cytosol)
   Genes: NZ_CP033898_1_111488_112873
Subsystem: L-ascorbate biosynthesis IV (animals, D-glucuronate pathway)

1. L-Tryptophan:2-oxoglutarate aminotransferase, EC 2.6.1.1, 2.6.1.57, 2.6.1.27
   2-Oxoglutarate + L-Tryptophan <=> L-Glutamate + Indolepyruvate  (cytosol)
2. 5-Hydroxy-L-tryptophan:2-oxoglutarate aminotransferase, EC 2.6.1.1, 2.6.1.57, 2.6.1.27
   2-Oxoglutarate + 5-Hydroxy-L-tryptophan <=> L-Glutamate + 5-Hydroxyindolepyruvate  (cytosol)
Subsystem: (S)-reticuline biosynthesis I

1. L-Tryptophan:2-oxoglutarate aminotransferase, EC 2.6.1.1, 2.6.1.57, 2.6.1.27
   2-Oxoglutarate + L-Tryptophan <=> L-Glutamate + Indolepyruvate  (cytosol)
2. 5-Hydroxy-L-tryptophan:2-oxoglutarate aminotransferase, EC 2.6.1.1, 2.6.1.57, 2.6.1.27
   2-Oxoglutarate + 5-Hydroxy-L-tryptophan <=> L-Glutamate + 5-Hydroxyindolepyruvate  (cytosol)
Subsystem: L-tyrosine degradation II

1. L-Tryptophan:2-oxoglutarate aminotransferase, EC 2.6.1.1, 2.6.1.57, 2.6.1.27
   2-Oxoglutarate + L-Tryptophan <=> L-Glutamate + Indolepyruvate  (cytosol)
2. 5-Hydroxy-L-tryptophan:2-oxoglutarate aminotransferase, EC 2.6.1.1, 2.6.1.57, 2.6.1.27
   2-Oxoglutarate + 5-Hydroxy-L-tryptophan <=> L-Glutamate + 5-Hydroxyindolepyruvate  (cytosol)
Subsystem: indole-3-acetate biosynthesis II

1. L-Tryptophan:2-oxoglutarate aminotransferase, EC 2.6.1.1, 2.6.1.57, 2.6.1.27
   2-Oxoglutarate + L-Tryptophan <=> L-Glutamate + Indolepyruvate  (cytosol)
2. 5-Hydroxy-L-tryptophan:2-oxoglutarate aminotransferase, EC 2.6.1.1, 2.6.1.57, 2.6.1.27
   2-Oxoglutarate + 5-Hydroxy-L-tryptophan <=> L-Glutamate + 5-Hydroxyindolepyruvate  (cytosol)
Subsystem: 4-hydroxyphenylpyruvate biosynthesis

1. L-Tryptophan:2-oxoglutarate aminotransferase, EC 2.6.1.1, 2.6.1.57, 2.6.1.27
   2-Oxoglutarate + L-Tryptophan <=> L-Glutamate + Indolepyruvate  (cytosol)
2. 5-Hydroxy-L-tryptophan:2-oxoglutarate aminotransferase, EC 2.6.1.1, 2.6.1.57, 2.6.1.27
   2-Oxoglutarate + 5-Hydroxy-L-tryptophan <=> L-Glutamate + 5-Hydroxyindolepyruvate  (cytosol)
Subsystem: L-tyrosine degradation IV (to 4-methylphenol)

1. L-Tryptophan:2-oxoglutarate aminotransferase, EC 2.6.1.1, 2.6.1.57, 2.6.1.27
   2-Oxoglutarate + L-Tryptophan <=> L-Glutamate + Indolepyruvate  (cytosol)
2. 5-Hydroxy-L-tryptophan:2-oxoglutarate aminotransferase, EC 2.6.1.1, 2.6.1.57, 2.6.1.27
   2-Oxoglutarate + 5-Hydroxy-L-tryptophan <=> L-Glutamate + 5-Hydroxyindolepyruvate  (cytosol)
Subsystem: atromentin biosynthesis

1. L-Tryptophan:2-oxoglutarate aminotransferase, EC 2.6.1.1, 2.6.1.57, 2.6.1.27
   2-Oxoglutarate + L-Tryptophan <=> L-Glutamate + Indolepyruvate  (cytosol)
2. 5-Hydroxy-L-tryptophan:2-oxoglutarate aminotransferase, EC 2.6.1.1, 2.6.1.57, 2.6.1.27
   2-Oxoglutarate + 5-Hydroxy-L-tryptophan <=> L-Glutamate + 5-Hydroxyindolepyruvate  (cytosol)
Subsystem: L-tyrosine degradation I

1. (S)-Lactate:NAD+ oxidoreductase, EC 1.1.1.27
   NAD + L-Lactate <=> H+ + Pyruvate + NADH  (cytosol)
   Genes: NZ_CP033898_1_145654_146595
2. 3-Mercaptolactate:NAD+ oxidoreductase, EC 1.1.1.27
   NAD + 3-Mercaptolactate <=> H+ + NADH + Mercaptopyruvate  (cytosol)
   Genes: NZ_CP033898_1_145654_146595
Subsystem: pyruvate fermentation to lactate

1. (R)-Lactate:NAD+ oxidoreductase, EC 1.1.1.28
   NAD + D-Lactate <=> H+ + Pyruvate + NADH  (cytosol)
2. D-Ala-D-Ala dipeptidase, EC 3.4.13.22
   H2O + Ala-Ala => 2 D-Alanine  (cytosol)
Subsystem: vancomycin resistance I

1. (R)-Lactate:NAD+ oxidoreductase, EC 1.1.1.28
   NAD + D-Lactate <=> H+ + Pyruvate + NADH  (cytosol)
Subsystem: PWY-8274

1. Isocitrate:NAD+ oxidoreductase (decarboxylating), EC 1.1.1.286, 1.1.1.41
   NAD + Isocitrate => CO2 + NADH + 2-Oxoglutarate  (cytosol)
Subsystem: L-lysine biosynthesis IV

1. Isocitrate:NAD+ oxidoreductase (decarboxylating), EC 1.1.1.286, 1.1.1.41
   NAD + Isocitrate => CO2 + NADH + 2-Oxoglutarate  (cytosol)
Subsystem: coenzyme B biosynthesis

1. Isocitrate:NAD+ oxidoreductase (decarboxylating), EC 1.1.1.286, 1.1.1.41
   NAD + Isocitrate => CO2 + NADH + 2-Oxoglutarate  (cytosol)
Subsystem: L-lysine biosynthesis V

1. Acetaldehyde:NADP+ oxidoreductase, EC 1.2.1.5
   H2O + NADP + Acetaldehyde => 2 H+ + NADPH + Acetate  (cytosol)
   Genes: NZ_CP033898_1_149872_148388 or NZ_CP033898_1_1668525_1667101 or NZ_CP033898_1_1733882_1732407 or NZ_CP033898_1_1740714_1742144
2. 6-Oxohexanoate:NADP oxidoreductase, EC 1.2.1.63
   H2O + NADP + 6-Oxohexanoate <=> 2 H+ + NADPH + Adipate  (cytosol)
   Genes: NZ_CP033898_1_149872_148388 or NZ_CP033898_1_1668525_1667101 or NZ_CP033898_1_1733882_1732407 or NZ_CP033898_1_1740693_1742147
Subsystem: 1,2-dichloroethane degradation

1. Succinate-semialdehyde:NAD+ oxidoreductase, EC 1.2.1.24
   H2O + NAD + 4-Oxobutanoate => 2 H+ + NADH + Succinate  (cytosol)
   Genes: NZ_CP033898_1_149869_148412 or NZ_CP033898_1_1668525_1667101 or NZ_CP033898_1_1733882_1732407 or NZ_CP033898_1_1740708_1742141 or NZ_CP033898_1_743720_742254
Subsystem: 4-aminobutanoate degradation IV

1. Succinate-semialdehyde:NAD+ oxidoreductase, EC 1.2.1.24
   H2O + NAD + 4-Oxobutanoate => 2 H+ + NADH + Succinate  (cytosol)
   Genes: NZ_CP033898_1_149869_148412 or NZ_CP033898_1_1668525_1667101 or NZ_CP033898_1_1733882_1732407 or NZ_CP033898_1_1740708_1742141 or NZ_CP033898_1_743720_742254
2. beta-alanine:2-oxoglutarate aminotransferase, EC 2.6.1.120
   2-Oxoglutarate + beta-Alanine <=> L-Glutamate + 3-Oxopropanoate  (cytosol)
   Genes: NZ_CP033898_1_650255_651541
Subsystem: 4-aminobutanoate degradation I

1. Succinate-semialdehyde:NAD+ oxidoreductase, EC 1.2.1.24
   H2O + NAD + 4-Oxobutanoate => 2 H+ + NADH + Succinate  (cytosol)
   Genes: NZ_CP033898_1_149869_148412 or NZ_CP033898_1_1668525_1667101 or NZ_CP033898_1_1733882_1732407 or NZ_CP033898_1_1740708_1742141 or NZ_CP033898_1_743720_742254
Subsystem: N-methylpyrrolidone degradation

1. Succinate-semialdehyde:NADP+ oxidoreductase, EC 1.2.1.79
   H2O + NADP + 4-Oxobutanoate => 2 H+ + NADPH + Succinate  (cytosol)
   Genes: NZ_CP033898_1_149869_148412 or NZ_CP033898_1_1668525_1667101 or NZ_CP033898_1_1733882_1732407 or NZ_CP033898_1_1740714_1742144 or NZ_CP033898_1_743720_742254
2. 5-carboxymethyl-2-hydroxymuconic-semialdehyde:NAD+ oxidoreductase, EC 1.2.1.60
   H2O + NAD + 5-Carboxymethyl-2-hydroxymuconic semialdehyde <=> 2 H+ + NADH + 5-Carboxymethyl-2-hydroxymuconate  (cytosol)
   Genes: NZ_CP033898_1_149869_148412 or NZ_CP033898_1_1668525_1667101 or NZ_CP033898_1_1733882_1732407 or NZ_CP033898_1_1740708_1742099
Subsystem: 4-hydroxyphenylacetate degradation

1. Succinate-semialdehyde:NADP+ oxidoreductase, EC 1.2.1.79
   H2O + NADP + 4-Oxobutanoate => 2 H+ + NADPH + Succinate  (cytosol)
   Genes: NZ_CP033898_1_149869_148412 or NZ_CP033898_1_1668525_1667101 or NZ_CP033898_1_1733882_1732407 or NZ_CP033898_1_1740714_1742144 or NZ_CP033898_1_743720_742254
2. beta-alanine:2-oxoglutarate aminotransferase, EC 2.6.1.120
   2-Oxoglutarate + beta-Alanine <=> L-Glutamate + 3-Oxopropanoate  (cytosol)
   Genes: NZ_CP033898_1_650255_651541
Subsystem: nicotine degradation I (pyridine pathway)

1. Succinate-semialdehyde:NADP+ oxidoreductase, EC 1.2.1.79
   H2O + NADP + 4-Oxobutanoate => 2 H+ + NADPH + Succinate  (cytosol)
   Genes: NZ_CP033898_1_149869_148412 or NZ_CP033898_1_1668525_1667101 or NZ_CP033898_1_1733882_1732407 or NZ_CP033898_1_1740714_1742144 or NZ_CP033898_1_743720_742254
2. beta-alanine:2-oxoglutarate aminotransferase, EC 2.6.1.120
   2-Oxoglutarate + beta-Alanine <=> L-Glutamate + 3-Oxopropanoate  (cytosol)
   Genes: NZ_CP033898_1_650255_651541
Subsystem: 4-aminobutanoate degradation II

1. Succinate-semialdehyde:NADP+ oxidoreductase, EC 1.2.1.79
   H2O + NADP + 4-Oxobutanoate => 2 H+ + NADPH + Succinate  (cytosol)
   Genes: NZ_CP033898_1_149869_148412 or NZ_CP033898_1_1668525_1667101 or NZ_CP033898_1_1733882_1732407 or NZ_CP033898_1_1740714_1742144 or NZ_CP033898_1_743720_742254
Subsystem: nicotine degradation II (pyrrolidine pathway)

1. Acetyl-CoA:carbon-dioxide ligase (ADP-forming), EC 6.4.1.2
   ATP + Acetyl-CoA + H2CO3 => Phosphate + H+ + ADP + Malonyl-CoA  (cytosol)
   Genes: NZ_CP033898_1_1696563_1698044 and (NZ_CP033898_1_1764910_1763381 or NZ_CP033898_1_1833283_1834869 or NZ_CP033898_1_1838820_1840445 or NZ_CP033898_1_191971_193509)
Subsystem: jadomycin biosynthesis

1. D-glucosamine-6-phosphate aminohydrolase (ketol isomerizing), EC 3.5.99.6, 5.3.1.10
   H2O + D-Glucosamine phosphate => NH3 + D-fructose-6-phosphate  (cytosol)
   Genes: NZ_CP033898_1_1980043_1979267
2. D-glucosamine-6-phosphate aminohydrolase (ketol isomerizing), EC 3.5.99.6, 5.3.1.10
   H2O + D-Glucosamine phosphate => NH3 + 6-O-phosphonato-beta-D-fructofuranose  (cytosol)
   Genes: NZ_CP033898_1_1980043_1979267
Subsystem: chitin degradation I (archaea)

1. D-mannose-6-phosphate aldose-ketose-isomerase, EC 5.3.1.8
   D-mannose-6-phosphate <=> D-fructose-6-phosphate  (cytosol)
   Genes: NZ_CP033898_1_1817575_1816442
2. D-mannose-6-phosphate aldose-ketose-isomerase, EC 5.3.1.8
   D-mannose-6-phosphate <=> 6-O-phosphonato-beta-D-fructofuranose  (cytosol)
   Genes: NZ_CP033898_1_1817575_1816442
Subsystem: D-mannose degradation I

1. D-mannose-6-phosphate aldose-ketose-isomerase, EC 5.3.1.8
   D-mannose-6-phosphate <=> D-fructose-6-phosphate  (cytosol)
   Genes: NZ_CP033898_1_1817575_1816442
2. D-mannose-6-phosphate aldose-ketose-isomerase, EC 5.3.1.8
   D-mannose-6-phosphate <=> 6-O-phosphonato-beta-D-fructofuranose  (cytosol)
   Genes: NZ_CP033898_1_1817575_1816442
Subsystem: mannitol biosynthesis

1. Urea:carbon-dioxide ligase (ADP-forming), EC 6.3.4.6, 3.5.1.45
   ATP + H2CO3 + Urea => Phosphate + H+ + ADP + Allophanate  (cytosol)
   Genes: NZ_CP033898_1_1997370_1996432 and NZ_CP033898_1_1998244_1997372
2. Urea carboxylase, EC 6.3.4.6, 3.5.1.45
   H2O + CO2 + ATP + Urea => Phosphate + 2 H+ + ADP + Allophanate  (cytosol)
   Genes: NZ_CP033898_1_1997370_1996432 and NZ_CP033898_1_1998244_1997372
Subsystem: urea degradation I

1. L-Cysteine hydrogen-sulfide-lyase (deaminating; pyruvate-forming), EC 4.4.1.1, 4.2.1.15
   H2O + L-Cysteine => H+ + Pyruvate + NH3 + H2S  (cytosol)
   Genes: NZ_CP033898_1_538592_539713
Subsystem: L-cysteine degradation II

1. (R)-Methylmalonyl-CoA CoA-carbonylmutase, EC 5.4.99.2
   L-methylmalonyl-CoA <=> Succinyl-CoA  (cytosol)
   Genes: NZ_CP033898_1_1182515_1184137 and NZ_CP033898_1_1184360_1186474
2. Propanoyl-CoA: succinate CoA-transferase, EC 2.8.3.27
   Succinate + Propionyl-CoA <=> Succinyl-CoA + Propionate  (cytosol)
   Genes: NZ_CP033898_1_435936_437432
Subsystem: conversion of succinate to propanoate

1. sn-Glycerol-3-phosphate:NAD+ 2-oxidoreductase, EC 1.1.1.8
   H+ + NADH + Glycerone-phosphate => NAD + Glycerol-3-phosphate  (cytosol)
   Genes: NZ_CP033898_1_1362194_1361199
Subsystem: phosphatidate biosynthesis (yeast)

1. hydrogen-sulfide:NADP+ oxidoreductase, EC 1.8.1.2
   3 H+ + 3 NADPH + Sulfite => 3 H2O + 3 NADP + H2S  (cytosol)
Subsystem: thiosulfate oxidation I (to tetrathionate)

1. GDP-D-mannose:NAD+ 6-oxidoreductase, EC 1.1.1.132
   H2O + 2 NAD + GDP-mannose <=> 3 H+ + 2 NADH + GDP-D-mannuronate  (cytosol)
   Genes: NZ_CP033898_1_224377_225549
Subsystem: alginate biosynthesis I (algal)

1. GDP-D-mannose:NAD+ 6-oxidoreductase, EC 1.1.1.132
   H2O + 2 NAD + GDP-mannose <=> 3 H+ + 2 NADH + GDP-D-mannuronate  (cytosol)
   Genes: NZ_CP033898_1_224377_225549
Subsystem: alginate biosynthesis II (bacterial)

1. L-Glutamate:L-cysteine gamma-ligase (ADP-forming), EC 6.3.2.2
   ATP + L-Glutamate + L-Cysteine => Phosphate + H+ + ADP + gamma-Glutamylcysteine  (cytosol)
   Genes: NZ_CP033898_1_307097_308104
Subsystem: glutathione biosynthesis

1. L-Glutamate:L-cysteine gamma-ligase (ADP-forming), EC 6.3.2.2
   ATP + L-Glutamate + L-Cysteine => Phosphate + H+ + ADP + gamma-Glutamylcysteine  (cytosol)
   Genes: NZ_CP033898_1_307097_308104
Subsystem: homoglutathione biosynthesis

1. L-Glutamate:L-cysteine gamma-ligase (ADP-forming), EC 6.3.2.2
   ATP + L-Glutamate + L-Cysteine => Phosphate + H+ + ADP + gamma-Glutamylcysteine  (cytosol)
   Genes: NZ_CP033898_1_307097_308104
Subsystem: ergothioneine biosynthesis I (bacteria)

1. L-Glutamate:L-cysteine gamma-ligase (ADP-forming), EC 6.3.2.2
   ATP + L-Glutamate + L-Cysteine => Phosphate + H+ + ADP + gamma-Glutamylcysteine  (cytosol)
   Genes: NZ_CP033898_1_307097_308104
Subsystem: ophthalmate biosynthesis

1. L-Cysteine:2-oxoglutarate aminotransferase, EC 2.6.1.1
   2-Oxoglutarate + L-Cysteine <=> L-Glutamate + Mercaptopyruvate  (cytosol)
Subsystem: L-cysteine degradation III

1. O3-acetyl-L-serine:hydrogen-sulfide 2-amino-2-carboxyethyltransferase, EC 2.5.1.47
   O-Acetyl-L-serine + H2S => Acetate + L-Cysteine  (cytosol)
   Genes: NZ_CP033898_1_444458_443538
2. O-phospho-L-serine:hydrogen-sulfide 2-amino-2-carboxyethyltransferase, EC 2.5.1.65
   H+ + phosphoserine + H2S => Phosphate + L-Cysteine  (cytosol)
Subsystem: L-cysteine biosynthesis VIII (Thermococcus kodakarensis)

1. L-cysteinylglycine dipeptidase, EC 3.4.11.1, 3.4.1.1
   H2O + Cys-Gly => Glycine + L-Cysteine  (cytosol)
Subsystem: muropeptide degradation

1. L-cysteinylglycine dipeptidase, EC 3.4.11.1, 3.4.1.1
   H2O + Cys-Gly => Glycine + L-Cysteine  (cytosol)
2. rxn12003, EC 3.4.11.1, 3.4.1.1
   H2O + R-S-Cysteinylglycine <=> H+ + Glycine + R-S-Alanine  (cytosol)
   Genes: NZ_CP033898_1_773900_772428
Subsystem: PWY3

1. beta-alanine:2-oxoglutarate aminotransferase, EC 2.6.1.120
   2-Oxoglutarate + beta-Alanine <=> L-Glutamate + 3-Oxopropanoate  (cytosol)
   Genes: NZ_CP033898_1_650255_651541
2. 3-hydroxypropionate:NADP+ oxidoreductase, EC 1.1.1.298
   H+ + NADPH + 3-Oxopropanoate => NADP + Hydracrylic acid  (cytosol)
Subsystem: PWY-8120

1. 5,10-Methylenetetrahydrofolate:glycine hydroxymethyltransferase, EC 2.1.2.1
   H2O + Glycine + 5-10-Methylenetetrahydrofolate <=> L-Serine + Tetrahydrofolate  (cytosol)
   Genes: NZ_CP033898_1_1576504_1575263
2. 5,10-methylenetetrahydromethanopterin:glycine hydroxymethyltransferase, EC 2.1.2.1
   L-Serine + H4MPT => H2O + Glycine + 5,10-Methylenetetrahydromethanopterin  (cytosol)
   Genes: NZ_CP033898_1_1576504_1575263
Subsystem: glycine biosynthesis I

1. 5,10-Methylenetetrahydrofolate:glycine hydroxymethyltransferase, EC 2.1.2.1
   H2O + Glycine + 5-10-Methylenetetrahydrofolate <=> L-Serine + Tetrahydrofolate  (cytosol)
   Genes: NZ_CP033898_1_1576504_1575263
2. 5,10-methylenetetrahydromethanopterin:glycine hydroxymethyltransferase, EC 2.1.2.1
   L-Serine + H4MPT => H2O + Glycine + 5,10-Methylenetetrahydromethanopterin  (cytosol)
   Genes: NZ_CP033898_1_1576504_1575263
Subsystem: photorespiration

1. 5,10-Methylenetetrahydrofolate:glycine hydroxymethyltransferase, EC 2.1.2.1
   H2O + Glycine + 5-10-Methylenetetrahydrofolate <=> L-Serine + Tetrahydrofolate  (cytosol)
   Genes: NZ_CP033898_1_1576504_1575263
2. 5,10-methylenetetrahydromethanopterin:glycine hydroxymethyltransferase, EC 2.1.2.1
   L-Serine + H4MPT => H2O + Glycine + 5,10-Methylenetetrahydromethanopterin  (cytosol)
   Genes: NZ_CP033898_1_1576504_1575263
Subsystem: glycine betaine degradation II (mammalian)

1. 5,10-Methylenetetrahydrofolate:glycine hydroxymethyltransferase, EC 2.1.2.1
   H2O + Glycine + 5-10-Methylenetetrahydrofolate <=> L-Serine + Tetrahydrofolate  (cytosol)
   Genes: NZ_CP033898_1_1576504_1575263
2. 5,10-methylenetetrahydromethanopterin:glycine hydroxymethyltransferase, EC 2.1.2.1
   L-Serine + H4MPT => H2O + Glycine + 5,10-Methylenetetrahydromethanopterin  (cytosol)
   Genes: NZ_CP033898_1_1576504_1575263
Subsystem: photorespiration III

1. 5-Methyltetrahydrofolate:L-homocysteine S-methyltransferase, EC 2.1.1.13
   Homocysteine + 5-Methyltetrahydrofolate => L-Methionine + Tetrahydrofolate  (cytosol)
   Genes: NZ_CP033898_1_1194821_1198399
2. 5-methyltetrahydropteroyltri-L-glutamate:L-selenohomocysteine Se-methyltransferase, EC 2.1.1.13
   5-Methyltetrahydropteroyltri-L-glutamate + Selenohomocysteine <=> Tetrahydropteroyltri-L-glutamate + Selenomethionine  (cytosol)
   Genes: NZ_CP033898_1_1194821_1198399
Subsystem: L-methionine salvage from L-homocysteine

1. UMP:diphosphate phospho-alpha-D-ribosyltransferase, EC 2.4.2.9
   PRPP + Uracil => PPi + H+ + UMP  (cytosol)
   Genes: NZ_CP033898_1_1863519_1862890
Subsystem: pyrimidine nucleobases salvage I

1. Anthranilate:CoA ligase (AMP-forming), EC 6.2.1.32
   ATP + CoA + Anthranilate => PPi + AMP + Anthranilyl-CoA  (cytosol)
2. N-Methylanthranilate:CoA ligase (AMP-forming), EC 6.2.1.32
   ATP + CoA + N-Methylanthranilate => PPi + AMP + N-Methylanthraniloyl-CoA  (cytosol)
Subsystem: anthranilate degradation III (anaerobic)

1. Anthranilate:CoA ligase (AMP-forming), EC 6.2.1.32
   ATP + CoA + Anthranilate => PPi + AMP + Anthranilyl-CoA  (cytosol)
2. N-Methylanthranilate:CoA ligase (AMP-forming), EC 6.2.1.32
   ATP + CoA + N-Methylanthranilate => PPi + AMP + N-Methylanthraniloyl-CoA  (cytosol)
Subsystem: 2-heptyl-3-hydroxy-4(1H)-quinolone biosynthesis

1. Anthranilate:CoA ligase (AMP-forming), EC 6.2.1.32
   ATP + CoA + Anthranilate => PPi + AMP + Anthranilyl-CoA  (cytosol)
2. N-Methylanthranilate:CoA ligase (AMP-forming), EC 6.2.1.32
   ATP + CoA + N-Methylanthranilate => PPi + AMP + N-Methylanthraniloyl-CoA  (cytosol)
Subsystem: aurachin RE biosynthesis

1. Anthranilate:CoA ligase (AMP-forming), EC 6.2.1.32
   ATP + CoA + Anthranilate => PPi + AMP + Anthranilyl-CoA  (cytosol)
2. N-Methylanthranilate:CoA ligase (AMP-forming), EC 6.2.1.32
   ATP + CoA + N-Methylanthranilate => PPi + AMP + N-Methylanthraniloyl-CoA  (cytosol)
Subsystem: aurachin A, B, C and D biosynthesis

1. chorismate pyruvate-lyase (amino-accepting; anthranilate-forming), EC 4.1.3.27
   NH3 + Chorismate => H2O + H+ + Pyruvate + Anthranilate  (cytosol)
   Genes: NZ_CP033898_1_2318284_2319618
2. Chorismate pyruvate-lyase (amino-accepting), EC 4.1.3.27
   L-Glutamine + Chorismate => H+ + Pyruvate + L-Glutamate + Anthranilate  (cytosol)
   Genes: NZ_CP033898_1_2318284_2319618
Subsystem: acridone alkaloid biosynthesis

1. ATP:glycerone phosphotransferase, EC 2.7.1.29
   ATP + Glycerone => H+ + ADP + Glycerone-phosphate  (cytosol)
   Genes: NZ_CP033898_1_2309293_2310729
Subsystem: glycerol degradation II

1. Phosphoenolpyruvate:glycerone phosphotransferase, EC 2.7.1.121
   Phosphoenolpyruvate + Glycerone => Pyruvate + Glycerone-phosphate  (cytosol)
   Genes: NZ_CP033898_1_2309128_2310720
Subsystem: glycerol degradation V

1. Glycerol:NADP+ oxidoreductase, EC 1.1.1.21, 1.1.1.139
   NADP + Glycerol <=> H+ + NADPH + D-Glyceraldehyde  (cytosol)
   Genes: NZ_CP033898_1_1696358_1695549
Subsystem: traumatin and (Z)-3-hexen-1-yl acetate biosynthesis

1. Glycerol:NADP+ oxidoreductase, EC 1.1.1.21, 1.1.1.139
   NADP + Glycerol <=> H+ + NADPH + D-Glyceraldehyde  (cytosol)
   Genes: NZ_CP033898_1_1696358_1695549
Subsystem: ethylene glycol biosynthesis (engineered)

1. Glycerol:NADP+ oxidoreductase, EC 1.1.1.21, 1.1.1.139
   NADP + Glycerol <=> H+ + NADPH + D-Glyceraldehyde  (cytosol)
   Genes: NZ_CP033898_1_1696358_1695549
Subsystem: erythritol biosynthesis I

1. Glycerol:NADP+ oxidoreductase, EC 1.1.1.21, 1.1.1.139
   NADP + Glycerol <=> H+ + NADPH + D-Glyceraldehyde  (cytosol)
   Genes: NZ_CP033898_1_1696358_1695549
Subsystem: erythritol biosynthesis II

1. ATP:D-ribose-5-phosphate diphosphotransferase, EC 2.7.6.1
   ATP + ribose-5-phosphate => H+ + AMP + PRPP  (cytosol)
   Genes: NZ_CP033898_1_1600210_1601169
2. ATP:D-ribose-5-phosphate diphosphotransferase, EC 2.7.6.1
   ATP + alpha-D-Ribose 5-phosphate => H+ + AMP + PRPP  (cytosol)
   Genes: NZ_CP033898_1_1600210_1601169
Subsystem: PRPP biosynthesis

1. ATP:D-tagatose-6-phosphate 1-phosphotransferase, EC 2.7.1.11
   ATP + D-Tagatose 6-phosphate => H+ + ADP + D-Tagatose 1,6-biphosphate  (cytosol)
   Genes: NZ_CP033898_1_1399711_1398686
2. D-tagatose 1,6-bisphosphate D-glyceraldehyde-3-phosphate-lyase (glycerone-phosphate-forming), EC 4.1.2.40
   D-Tagatose 1,6-biphosphate <=> Glycerone-phosphate + Glyceraldehyde3-phosphate  (cytosol)
Subsystem: galactitol degradation

1. ATP:D-tagatose-6-phosphate 1-phosphotransferase, EC 2.7.1.11
   ATP + D-Tagatose 6-phosphate => H+ + ADP + D-Tagatose 1,6-biphosphate  (cytosol)
   Genes: NZ_CP033898_1_1399711_1398686
2. D-tagatose 1,6-bisphosphate D-glyceraldehyde-3-phosphate-lyase (glycerone-phosphate-forming), EC 4.1.2.40
   D-Tagatose 1,6-biphosphate <=> Glycerone-phosphate + Glyceraldehyde3-phosphate  (cytosol)
Subsystem: lactose and galactose degradation I

1. D-tagatose 1,6-bisphosphate D-glyceraldehyde-3-phosphate-lyase (glycerone-phosphate-forming), EC 4.1.2.40
   D-Tagatose 1,6-biphosphate <=> Glycerone-phosphate + Glyceraldehyde3-phosphate  (cytosol)
Subsystem: D-tagatose degradation

1. Uridine ribohydrolase, EC 3.2.2.3
   H2O + Uridine <=> Uracil + D-Ribose  (cytosol)
   Genes: NZ_CP033898_1_332900_333874
2. Uridine ribohydrolase, EC 3.2.2.3
   H2O + Uridine <=> Uracil + beta-D-Ribofuranose  (cytosol)
   Genes: NZ_CP033898_1_332900_333874
Subsystem: pyrimidine ribonucleosides salvage II

1. Uridine ribohydrolase, EC 3.2.2.3
   H2O + Uridine <=> Uracil + D-Ribose  (cytosol)
   Genes: NZ_CP033898_1_332900_333874
2. Uridine ribohydrolase, EC 3.2.2.3
   H2O + Uridine <=> Uracil + beta-D-Ribofuranose  (cytosol)
   Genes: NZ_CP033898_1_332900_333874
Subsystem: pyrimidine ribonucleosides salvage III

1. L-Citrulline:L-aspartate ligase (AMP-forming), EC 6.3.4.5
   ATP + Citrulline + L-Aspartate => PPi + 2 H+ + AMP + L-Argininosuccinate  (cytosol)
   Genes: NZ_CP033898_1_1311504_1310320
2. 2-(Nomega-L-arginino)succinate arginine-lyase (fumarate-forming), EC 4.3.2.1
   L-Argininosuccinate <=> Fumarate + L-Arginine  (cytosol)
   Genes: NZ_CP033898_1_1310298_1308883
Subsystem: canavanine biosynthesis

1. Glutathione:dehydroascorbate oxidoreductase, EC 1.8.5.1
   L-Ascorbate + Oxidized glutathione => 2 GSH + Dehydroascorbate  (cytosol)
   Genes: NZ_CP033898_1_1393551_1394486
Subsystem: ascorbate glutathione cycle

1. Glutathione:dehydroascorbate oxidoreductase, EC 1.8.5.1
   L-Ascorbate + Oxidized glutathione => 2 GSH + Dehydroascorbate  (cytosol)
   Genes: NZ_CP033898_1_1393551_1394486
Subsystem: ascorbate recycling (cytosolic)

1. Butanoate:CoA ligase (AMP-forming), EC 6.2.1.3
   ATP + CoA + Butyrate => PPi + H+ + AMP + Butyryl-CoA  (cytosol)
   Genes: NZ_CP033898_1_2130584_2132251
Subsystem: cannabinoid biosynthesis

1. butanoyl-CoA:acetyl-CoA C-butanoyltransferase, EC 2.3.1.16, 2.3.1.9
   Acetyl-CoA + Butyryl-CoA <=> CoA + 3-Oxohexanoyl-CoA  (cytosol)
Subsystem: ethylbenzene degradation (anaerobic)

1. butanoyl-CoA:acetyl-CoA C-butanoyltransferase, EC 2.3.1.16, 2.3.1.9
   Acetyl-CoA + Butyryl-CoA <=> CoA + 3-Oxohexanoyl-CoA  (cytosol)
Subsystem: 4-ethylphenol degradation (anaerobic)

1. butanoyl-CoA:acetyl-CoA C-butanoyltransferase, EC 2.3.1.16, 2.3.1.9
   Acetyl-CoA + Butyryl-CoA <=> CoA + 3-Oxohexanoyl-CoA  (cytosol)
Subsystem: sitosterol degradation to androstenedione

1. butanoyl-CoA:acetyl-CoA C-butanoyltransferase, EC 2.3.1.16, 2.3.1.9
   Acetyl-CoA + Butyryl-CoA <=> CoA + 3-Oxohexanoyl-CoA  (cytosol)
Subsystem: 10-trans-heptadecenoyl-CoA degradation (MFE-dependent, yeast)

1. Butanoyl-CoA:acetate CoA-transferase, EC 2.8.3.8
   Acetate + Butyryl-CoA <=> Acetyl-CoA + Butyrate  (cytosol)
Subsystem: AC-BUT-COATRANS

1. 2-dehydropantoate formaldehyde-lyase (3-methyl-2-oxobutanoate-forming), EC 2.1.2.11
   Formaldehyde + 3-Methyl-2-oxobutanoate => 2-Dehydropantoate  (cytosol)
   Genes: NZ_CP033898_1_2314465_2315247
2. 5,10-Methylenetetrahydrofolate:3-methyl-2-oxobutanoate hydroxymethyltransferase, EC 2.1.2.11
   H2O + 5-10-Methylenetetrahydrofolate + 3-Methyl-2-oxobutanoate <=> Tetrahydrofolate + 2-Dehydropantoate  (cytosol)
   Genes: NZ_CP033898_1_2314465_2315247
Subsystem: phosphopantothenate biosynthesis III (archaebacteria)

1. 5,10-methylenetetrahydrofolate:NADP+ oxidoreductase, EC 1.5.1.5
   NADP + 5-10-Methylenetetrahydrofolate <=> NADPH + 5-10-Methenyltetrahydrofolate  (cytosol)
   Genes: NZ_CP033898_1_1885597_1884755
2. 5,10-Methenyltetrahydrofolate 5-hydrolase(decyclizing), EC 3.5.4.9
   H2O + 5-10-Methenyltetrahydrofolate <=> H+ + 10-Formyltetrahydrofolate  (cytosol)
   Genes: NZ_CP033898_1_1885597_1884755
Subsystem: formaldehyde oxidation VII (THF pathway)

1. Nicotinamide amidohydrolase, EC 3.5.1.19
   H2O + Nicotinamide => NH3 + Niacin  (cytosol)
Subsystem: aldoxime degradation

1. 4-hydroxybenzaldehyde:NAD+ oxidoreductase, EC 1.2.1.28
   H2O + NAD + p-Hydroxybenzaldehyde <=> 2 H+ + NADH + 4-Hydroxybenzoate  (cytosol)
   Genes: NZ_CP033898_1_1733882_1732407 or NZ_CP033898_1_1740714_1742144
2. 3-hydroxybenzaldehyde:NAD+ oxidoreductase, EC 1.2.1.28
   H2O + NAD + 3-Hydroxybenzaldehyde <=> 2 H+ + NADH + 3-Hydroxybenzoate  (cytosol)
   Genes: NZ_CP033898_1_1733882_1732407 or NZ_CP033898_1_1740714_1742144
Subsystem: 4-hydroxymandelate degradation

1. 4-hydroxybenzaldehyde:NAD+ oxidoreductase, EC 1.2.1.28
   H2O + NAD + p-Hydroxybenzaldehyde <=> 2 H+ + NADH + 4-Hydroxybenzoate  (cytosol)
   Genes: NZ_CP033898_1_1733882_1732407 or NZ_CP033898_1_1740714_1742144
2. 3-hydroxybenzaldehyde:NAD+ oxidoreductase, EC 1.2.1.28
   H2O + NAD + 3-Hydroxybenzaldehyde <=> 2 H+ + NADH + 3-Hydroxybenzoate  (cytosol)
   Genes: NZ_CP033898_1_1733882_1732407 or NZ_CP033898_1_1740714_1742144
Subsystem: 4-hydroxybenzoate biosynthesis IV (plants)

1. ATP:D-mannose 6-phosphotransferase, EC 2.7.1.7
   ATP + D-Mannose => H+ + ADP + D-mannose-6-phosphate  (cytosol)
Subsystem: CMP-2-keto-3-deoxy-D-glycero-D-galacto-nononate biosynthesis

1. glycolaldehyde:NAD+ oxidoreductase, EC 1.2.1.21
   H2O + NAD + Glycolaldehyde <=> 2 H+ + NADH + Glycolate  (cytosol)
   Genes: NZ_CP033898_1_149872_148388 or NZ_CP033898_1_1668525_1667101 or NZ_CP033898_1_1733882_1732407 or NZ_CP033898_1_1740714_1742144
2. (S)-lactaldehyde:NAD+ oxidoreductase, EC 1.2.1.21
   H2O + NAD + L-Lactaldehyde => 2 H+ + NADH + L-Lactate  (cytosol)
   Genes: NZ_CP033898_1_149872_148388 or NZ_CP033898_1_1668525_1667101 or NZ_CP033898_1_1733882_1732407 or NZ_CP033898_1_1740714_1742144
Subsystem: D-arabinose degradation I

1. glycolaldehyde:NAD+ oxidoreductase, EC 1.2.1.21
   H2O + NAD + Glycolaldehyde <=> 2 H+ + NADH + Glycolate  (cytosol)
   Genes: NZ_CP033898_1_149872_148388 or NZ_CP033898_1_1668525_1667101 or NZ_CP033898_1_1733882_1732407 or NZ_CP033898_1_1740714_1742144
2. (S)-lactaldehyde:NAD+ oxidoreductase, EC 1.2.1.21
   H2O + NAD + L-Lactaldehyde => 2 H+ + NADH + L-Lactate  (cytosol)
   Genes: NZ_CP033898_1_149872_148388 or NZ_CP033898_1_1668525_1667101 or NZ_CP033898_1_1733882_1732407 or NZ_CP033898_1_1740714_1742144
Subsystem: ethylene glycol degradation

1. (S)-3-hydroxy-3-methylglutaryl-CoA acetoacetate-lyase (acetyl-CoA-forming), EC 4.1.3.4
   HMG-CoA => Acetyl-CoA + Acetoacetate  (cytosol)
2. 3-hydroxy-3-(4-methylpent-3-en-1-yl)glutaryl-CoA acetate-lyase (7-methyl-3-oxooct-6-enoyl-CoA-forming), EC 4.1.3.4
   3-Hydroxy-3-(4-methylpent-3-en-1-yl)glutaryl-CoA <=> Acetate + 7-Methyl-3-oxo-6-octenoyl-CoA  (cytosol)
Subsystem: mevalonate degradation

1. L-Tryptophan:phenylpyruvate aminotransferase, EC 2.6.1.28
   L-Tryptophan + Phenylpyruvate <=> Indolepyruvate + L-Phenylalanine  (cytosol)
2. methionine--phenylpyruvate transaminase, EC 2.6.1.28
   L-Phenylalanine + 4-methylthio 2-oxobutyrate <=> L-Methionine + Phenylpyruvate  (cytosol)
Subsystem: terrequinone A biosynthesis

1. UDPglucuronate 4-epimerase, EC 5.1.3.6
   UDPglucuronate <=> UDPgalacturonate  (cytosol)
Subsystem: UDP-alpha-D-galacturonate biosynthesis I (from UDP-D-glucuronate)

1. UDPglucuronate 4-epimerase, EC 5.1.3.6
   UDPglucuronate <=> UDPgalacturonate  (cytosol)
Subsystem: L-ascorbate biosynthesis V (euglena, D-galacturonate pathway)

1. Carbamoyl-phosphate:L-ornithine carbamoyltransferase, EC 2.1.3.3
   Carbamoylphosphate + Ornithine => Phosphate + H+ + Citrulline  (cytosol)
Subsystem: L-citrulline degradation

1. Carbamoyl-phosphate:L-ornithine carbamoyltransferase, EC 2.1.3.3
   Carbamoylphosphate + Ornithine => Phosphate + H+ + Citrulline  (cytosol)
Subsystem: L-ornithine degradation II (Stickland reaction)

1. Carbamoyl-phosphate:L-ornithine carbamoyltransferase, EC 2.1.3.3
   Carbamoylphosphate + Ornithine => Phosphate + H+ + Citrulline  (cytosol)
Subsystem: ARGDEGRAD-PWY2

1. S-methyl-5'-thioadenosine:phosphate S-methyl-5-thio-alpha-D-ribosyl-transferase, EC 2.4.2.28
   Phosphate + 5-Methylthioadenosine <=> Adenine + methylthioribose-1-phosphate  (cytosol)
2. 5-deoxyadenosine phosphorylase, EC 2.4.2.28
   Phosphate + 5'-Deoxyadenosine => Adenine + 5-Deoxyribose-1-phosphate  (cytosol)
Subsystem: S-methyl-5'-thioadenosine degradation II

1. S-methyl-5'-thioadenosine:phosphate S-methyl-5-thio-alpha-D-ribosyl-transferase, EC 2.4.2.28
   Phosphate + 5-Methylthioadenosine <=> Adenine + methylthioribose-1-phosphate  (cytosol)
2. 5-deoxyadenosine phosphorylase, EC 2.4.2.28
   Phosphate + 5'-Deoxyadenosine => Adenine + 5-Deoxyribose-1-phosphate  (cytosol)
Subsystem: 5'-deoxyadenosine degradation I

1. Benzoate:CoA ligase (AMP-forming), EC 6.2.1.25
   ATP + CoA + Benzoate => PPi + H+ + AMP + Benzoyl-CoA  (cytosol)
Subsystem: benzoate degradation II (aerobic and anaerobic)

1. L-Threonine:NAD+ oxidoreductase, EC 1.1.1.103
   NAD + L-Threonine => H+ + NADH + L-2-Amino-acetoacetate  (cytosol)
Subsystem: aminopropanol phosphate biosynthesis II

1. UDP-L-arabinose 4-epimerase, EC 5.1.3.5
   UDP-L-arabinose <=> UDP-xylose  (cytosol)
   Genes: NZ_CP033898_1_1038029_1037079
Subsystem: UDP-beta-L-arabinose biosynthesis I (from UDP-alpha-D-xylose)

1. 2,3-bisphospho-D-glycerate 2-phosphohydrolase, EC 5.4.2.11, 3.1.3.13
   H2O + DPG => Phosphate + 2 H+ + 3-Phosphoglycerate  (cytosol)
   Genes: NZ_CP033898_1_2128075_2127377
2. 2-Phospho-D-glycerate 2,3-phosphomutase, EC 5.4.2.11, 3.1.3.13
   2-Phospho-D-glycerate <=> 3-Phosphoglycerate  (cytosol)
   Genes: NZ_CP033898_1_2128075_2127377
Subsystem: Rapoport-Luebering glycolytic shunt

1. 5,10-Methenyltetrahydrofolate 5-hydrolase(decyclizing), EC 3.5.4.9
   H2O + 5-10-Methenyltetrahydrofolate <=> H+ + 10-Formyltetrahydrofolate  (cytosol)
   Genes: NZ_CP033898_1_1885597_1884755
Subsystem: L-histidine degradation III

1. 5,10-Methenyltetrahydrofolate 5-hydrolase(decyclizing), EC 3.5.4.9
   H2O + 5-10-Methenyltetrahydrofolate <=> H+ + 10-Formyltetrahydrofolate  (cytosol)
   Genes: NZ_CP033898_1_1885597_1884755
2. 10-Formyltetrahydrofolate:5'-phosphoribosylglycinamide formyltransferase, EC 2.1.2.2
   10-Formyltetrahydrofolate + GAR <=> H+ + Tetrahydrofolate + N-Formyl-GAR  (cytosol)
Subsystem: tetrahydrofolate salvage from 5,10-methenyltetrahydrofolate